TRNA-queuosine biosynthesis in Chryseobacterium oranimense

Class: tRNA modification. Proteins placed by automatic annotation (unreviewed entries).

Member: tRNA-guanosine(34) preQ1 transglycosylase (EC 2.4.2.29). Genes: tgt (SAMN05421866_1789, A0A1M5PGE0)
  7-aminomethyl-7-carbaguanine + guanosine(34) in tRNA = 7-aminomethyl-7-carbaguanosine(34) in tRNA + guanine [RHEA:24104]
Member: S-adenosylmethionine:tRNA ribosyltransferase-isomerase (EC 2.4.99.17). Genes: queA (SAMN05421866_0744, A0A1M5KKQ1)
  7-aminomethyl-7-carbaguanosine(34) in tRNA + S-adenosyl-L-methionine = epoxyqueuosine(34) in tRNA + adenine + L-methionine + 2 H(+) [RHEA:32155]
Member: epoxyqueuosine reductase (EC 1.17.99.6). Genes: queG (SAMN05421866_3198, A0A1M5UG10)
  epoxyqueuosine(34) in tRNA + AH2 = queuosine(34) in tRNA + A + H2O [RHEA:32159]
